# Endocytosis - Purpureocillium takamizusanense
KEGG pathway ptkz04144
Organism: Purpureocillium takamizusanense (Eukaryotes > Fungi > Ascomycetes > Sordariomycetes)
Projected from a reference pathway through KEGG orthologs, so not all of it need apply to this organism.
Class: Cellular Processes > Transport and catabolism

Endocytosis is a mechanism for cells to remove ligands, nutrients, and plasma membrane (PM) proteins, and lipids from the cell surface, bringing them into the cell interior. Transmembrane proteins entering through clathrin-dependent endocytosis (CDE) have sequences in their cytoplasmic domains that bind to the APs (adaptor-related protein complexes) and enable their rapid removal from the PM. In addition to APs and clathrin, there are numerous accessory proteins including dynamin. Depending on the various proteins that enter the endosome membrane, these cargoes are sorted to distinct destinations. Some cargoes, such as nutrient receptors, are recycled back to the PM. Ubiquitylated membrane proteins, such as activated growth-factor receptors, are sorted into intraluminal vesicles and eventually end up in the lysosome lumen via multivesicular endosomes (MVEs). There are distinct mechanisms of clathrin-independent endocytosis (CIE) depending upon the cargo and the cell type.

## Interactions and regulation (reference wiring, genes placed by orthology)
- Key: -> activation, -| inhibition, => induced expression, =| repressed expression, --- binding, -+- dissociation, ..> indirect effect, -/- lost interaction, ... state change.
- VPS45_2 --- PEP7
- VPS60 --- VPS4
- VPS4 --- JDV02_008811 [VTA1]
- JDV02_006488 [CHMP7] --- SNF7
- SNF7 --- RIM20
- DID2 --- the complex of VPS4 + JDV02_008811 [VTA1]; DID4
- VPS27 --- HSE1

## Genes
- ARF6 (JDV02_007254): ADP-ribosylation factor, Arf Arf6 [K07941]
- MSS4 (JDV02_004190): 1-phosphatidylinositol-4-phosphate 5-kinase [K00889; EC 2.7.1.68]
- SPO14 (JDV02_002320): Phospholipase D [K01115; EC 3.1.4.4]
- JDV02_007957: Phospholipase D [K01115; EC 3.1.4.4]
- CHC1 (JDV02_010768): Clathrin heavy chain [K04646]
- JDV02_006286: uncharacterized protein [K11824]
- JDV02_007637: uncharacterized protein [K11825]
- APM4 (JDV02_004108): clathrin associated protein complex medium subunit [K11826]
- APS2 (JDV02_007670): AP-2 complex subunit sigma [K11827]
- hob1 (JDV02_002266): BAR adaptor protein Hob1 [K12562]
- JDV02_008553: uncharacterized protein [K12471]
- ENT3 (JDV02_009154): Epsin-3, clathrin recruitment and traffic between the Golgi and endosome [K12471]
- JDV02_006116: uncharacterized protein [K12472]
- JDV02_003058: uncharacterized protein [K19366]
- RSP5 (JDV02_002214): HECT-type E3 ubiquitin transferase [K10591; EC 2.3.2.26]
- JDV02_010112: uncharacterized protein [K23612]
- ARP2 (JDV02_007258): Arp2/3 complex subunit, actin nucleation center [K17260]
- ARP3 (JDV02_005968): Arp2/3 complex subunit, actin nucleation center [K18584]
- arc1 (JDV02_007183): ARP2/3 actin-organizing complex subunit Sop2 [K05757]
- ARC35 (JDV02_001244): Arp complex subunit [K05758]
- ARC18 (JDV02_010497): subunit of the Arp2/3 complex [K05756]
- ARC19 (JDV02_008308): Arp complex subunit [K05755]
- JDV02_006284: uncharacterized protein [K05754]
- SSA2 (JDV02_006306): Hsp70 chaperone [K03283]
- SSB1 (JDV02_009381): Heat shock protein ssb1 [K03283]
- CAP1 (JDV02_008462): F-actin-capping protein subunit alpha [K10364]
- CAP2 (JDV02_001665): F-actin-capping protein subunit beta [K10365]
- vps29 (JDV02_010518): Vacuolar protein sorting-associated protein 29 [K18467]
- PEP8 (JDV02_001578): vacuolar protein sorting-associated protein 26 [K18466]
- vps35 (JDV02_005461): retromer complex subunit Vps35 [K18468]
- SNX3 (JDV02_008075): Sorting nexin-3 [K17918]
- JDV02_004153: Ubiquitinyl hydrolase 1 [K11866; EC 3.4.19.12]
- RAB7 (JDV02_004924): Ras-protein Rab-7 [K07897; EC 3.6.5.2]
- VPS27 (JDV02_004633): Vacuolar protein-sorting-associated protein 27 [K12182]
- HSE1 (JDV02_008523): ESCRT-0 subunit protein hse1 [K04705]
- STP22 (JDV02_001858): suppressor protein stp22 of temperature-sensitive alpha-factor receptor and arginine permease [K12183]
- VPS28 (JDV02_009063): Vacuolar protein-sorting-associated protein 28 [K12184]
- dot2 (JDV02_003619): ESCRT II complex subunit Dot2 [K12188]
- VPS36 (JDV02_000090): Amidase [K12190]
- JDV02_008479: uncharacterized protein [K12189]
- VPS20 (JDV02_005941): Vacuolar protein sorting-associated protein 20 [K12195]
- SNF7 (JDV02_006835): ESCRT-III subunit protein snf7 [K12194]
- VPS24 (JDV02_005997): Vacuolar protein-sorting-associated protein 24 [K12193]
- DID4 (JDV02_003597): ESCRT-III subunit protein did4 [K12191]
- JDV02_006488: uncharacterized protein [K15053]
- VPS4 (JDV02_004151): Vacuolar protein sorting-associated protein 4 [K12196]
- JDV02_008811: uncharacterized protein [K12199]
- DID2 (JDV02_008247): Vacuolar-sorting protein SNF7 [K12197]
- VPS60 (JDV02_002438): Vacuolar protein-sorting-associated protein 60 [K12198]
- IST1 (JDV02_007672): Vacuolar protein sorting-associated protein ist1 [K19476]
- RIM20 (JDV02_010253): pH-response regulator protein PalA/rim20 [K12200]
- vps5 (JDV02_008357): Vacuolar protein sorting-associated protein vps5 [K17917]
- RHO1 (JDV02_002575): GTP-binding protein Rho1 [K04513]
- YPT52 (JDV02_009257): GTP-binding protein of the rab/ypt [K07888]
- PEP7 (JDV02_006591): carboxypeptidase Y-deficient [K12481]
- VPS45_2 (JDV02_002708): vacuolar protein sorting-associated protein 45 [K12479]
- SNX4 (JDV02_008871): intercellular trafficking and secretion [K17919]
- SEC4 (JDV02_000194): GTP-binding protein [K07901]
- YPT31 (JDV02_002652): Rab GTPase ypt31 [K07904]
- KLP1 (JDV02_007661): Kinesin heavy chain [K10396; EC 5.6.1.3]
- cdc42 (JDV02_007500): GTPase Cdc42 [K04393]
- AGE2 (JDV02_004540): ARF GAP with effector function(s) [K12486]
- JDV02_001157: uncharacterized protein [K12488]
- GCS1 (JDV02_007885): Zn finger-containing GTPase-Activating Protein for ARF [K12492]
- GLO3 (JDV02_007606): ADP-ribosylation factor GTPase activating protein, ER-Golgi transport [K12493]
- SEC7 (JDV02_006519): guanine nucleotide exchange protein for ADP-robosylation factor [K18442]
- GEA2 (JDV02_006469): GDP/GTP exchange factor for ARF [K18443]
- ARF1 (JDV02_007114): Arf GTPase arf1 [K07937]
